GDP-L-fucose biosynthesis I (from GDP-D-mannose)

Organism: Vigna radiata
Source: Plant Reactome R-VRA-1119620

Inferred computationally, by protein orthology, from the curated rice pathway; names of forms and residue numbers follow that pathway's proteins.

Parent pathway: Carbohydrate metabolism

Steps in order:

Reaction 1: GDP-mannose 4,6-dehydratase
Equation: GDP-Man [cytosol] -> H2O [cytosol] + GDP-4-dehydro-6-deoxy-D-mannose [cytoplasm]
Enzyme or catalyst: GDP-mannose 4,6-dehydratase [Golgi membrane], GDP-mannose 4,6-dehydratase activity (EC 4.2.1.47)
Where:
  GDP-Man = GDP-alpha-D-mannose(2-)
  GDP-4-dehydro-6-deoxy-D-mannose = GDP-4-dehydro-6-deoxy-alpha-D-mannose
  GDP-mannose 4,6-dehydratase = any of LOC106776342, LOC106769087, Homologues of NAD dependent epimerase/dehydratase family protein (LOC_OS08G03570.1), Homologues of NAD dependent epimerase/dehydratase family domain containing protein (LOC_OS03G16980.1), LOC106772538, Homologues of UEL-1, Homologues of NAD dependent epimerase/dehydratase family domain containing protein (LOC_OS03G17000.1), LOC106762372
  Homologues of NAD dependent epimerase/dehydratase family protein (LOC_OS08G03570.1) = any of LOC106765617, LOC106776225
  Homologues of NAD dependent epimerase/dehydratase family domain containing protein (LOC_OS03G16980.1) = any of LOC106759506, LOC106756112
  Homologues of UEL-1 = any of LOC106765617, LOC106776225
  Homologues of NAD dependent epimerase/dehydratase family domain containing protein (LOC_OS03G17000.1) = any of LOC106764551, LOC106779673
Leads to: step 2

Reaction 2: GDP-L-fucose synthase
Equation: NADPH [cytosol] + GDP-4-dehydro-6-deoxy-D-mannose [cytoplasm] -> NADP+ [cytosol] + GDP-Fuc [cytosol]
Enzyme or catalyst: LOC106755484 [cytosol], GDP-L-fucose synthase activity (EC 1.1.1.271)
Where:
  GDP-Fuc = GDP-L-fucose

Participating genes (11): LOC106755484, LOC106756112, LOC106759506, LOC106762372, LOC106764551, LOC106765617, LOC106769087, LOC106772538, LOC106776225, LOC106776342, LOC106779673